Organism: Halomonas salipaludis. Proteins placed by automatic annotation (unreviewed entries).

Sub-pathway: agmatine from L-arginine
Step 1 of 1: arginine decarboxylase (EC 4.1.1.19). Genes: speA (CK498_20485, A0A2A2EP85)
  L-arginine + H(+) = agmatine + CO2 [RHEA:17641]

Pathway: agmatine biosynthesis (amine and polyamine biosynthesis) in Halomonas salipaludis.
